A KEGG organism pathway
Organism: Vagococcus coleopterorum (Prokaryotes > Bacteria > Bacilli > Vagococcus)
Derived from the reference map by orthology, which does not show that the pathway is active here.
Only part of this genome's gene assignments is listed here.

Interactions and regulation (reference wiring, genes placed by orthology):
* Key: -> activation, -| inhibition, => induced expression, =| repressed expression, --- binding, -+- dissociation, ..> indirect effect, -/- lost interaction, ... state change.
* D-Mannose is linked to manX (relation type not given)
* manX is linked to D-Mannose 6-phosphate (relation type not given)
* Maltose/D-Glucose is linked to G7081_06790 [malX] (relation type not given)
* G7081_06790 [malX] is linked to Maltose 6'-phosphate/D-Glucose 6-phosphate (relation type not given)
* Sucrose is linked to G7081_01310 [scrA] (relation type not given)
* G7081_01310 [scrA] is linked to Sucrose 6-phosphate (relation type not given)
* Ascorbate is linked to the complex of G7081_06875 [ulaC]/G7081_06945 [ulaC] + G7081_06870 [ulaB]/G7081_06935 [ulaB] (relation type not given)
* The complex of G7081_06875 [ulaC]/G7081_06945 [ulaC] + G7081_06870 [ulaB]/G7081_06935 [ulaB] is linked to L-Ascorbate 6-phosphate (relation type not given)
* Cellobiose/Chitobiose is linked to the complex of G7081_00200 [celA] group (G7081_00200 [celA], G7081_06575 [celA], G7081_06995 [celA], G7081_07020 [celA]) + G7081_00195 [celC] group (G7081_00195 [celC], G7081_06585 [celC], G7081_07000 [celC], G7081_07015 [celC]) (relation type not given)
* The complex of G7081_00200 [celA] group + G7081_00195 [celC] group is linked to N,N'-Diacetylchitobiose 6'-phosphate/6-Phospho-beta-D-glucosyl-(1,4)-D-glucose (relation type not given)

Genes:
* G7081_00195: PTS lactose\/cellobiose transporter subunit IIA [K02759; EC 2.7.1.196, 2.7.1.205]
* G7081_06585: PTS lactose\/cellobiose transporter subunit IIA [K02759; EC 2.7.1.196, 2.7.1.205]
* G7081_07000: PTS lactose\/cellobiose transporter subunit IIA [K02759; EC 2.7.1.196, 2.7.1.205]
* G7081_07015: PTS lactose\/cellobiose transporter subunit IIA [K02759; EC 2.7.1.196, 2.7.1.205]
* G7081_00200: PTS sugar transporter subunit IIB [K02760; EC 2.7.1.196, 2.7.1.205]
* G7081_06575: PTS sugar transporter subunit IIB [K02760; EC 2.7.1.196, 2.7.1.205]
* G7081_06995: PTS sugar transporter subunit IIB [K02760; EC 2.7.1.196, 2.7.1.205]
* G7081_07020: PTS sugar transporter subunit IIB [K02760; EC 2.7.1.196, 2.7.1.205]
* G7081_06790: PTS transporter subunit EIIC [K02791; EC 2.7.1.199, 2.7.1.208]
* manX (G7081_00935): PTS mannose transporter subunit IIAB [K02794; EC 2.7.1.191]
* G7081_01310: PTS transporter subunit EIIC [K02810; EC 2.7.1.211]
* G7081_06875: PTS transporter subunit EIIA [K02821; EC 2.7.1.194]
* G7081_06945: PTS sugar transporter subunit IIA [K02821; EC 2.7.1.194]
* G7081_06870: PTS sugar transporter subunit IIB [K02822; EC 2.7.1.194]
* G7081_06935: PTS sugar transporter subunit IIB [K02822; EC 2.7.1.194]
* ptsP (G7081_00270): phosphoenolpyruvate--protein phosphotransferase [K08483; EC 2.7.3.9]

Name of this pathway: Phosphotransferase system (PTS) - Vagococcus coleopterorum
KEGG pathway vah02060
Class: Environmental Information Processing > Membrane transport
